Oxidative phosphorylation - Perca flavescens (yellow perch)
KEGG pathway pflv00190
Organism: Perca flavescens (yellow perch) (Eukaryotes > Animals > Fishes > other Teleostei)
Projected from a reference pathway through KEGG orthologs, so not all of it need apply to this organism.
Class: Metabolism > Energy metabolism

Reactions
  Succinate + Quinone => Fumarate + Hydroquinone. Quinone + Succinate <=> Hydroquinone + Fumarate (R02164, EC 1.3.5.1). Catalysed by succinate dehydrogenase (ubiquinone) flavoprotein subunit: sdha (114557579); succinate dehydrogenase (ubiquinone) iron-sulfur subunit: 114559059, sdhb (114553870); succinate dehydrogenase (ubiquinone) cytochrome b560 subunit: sdhc (114565329); succinate dehydrogenase (ubiquinone) membrane anchor subunit: sdhd (114552710).
  Ubiquinone + NADH + H+ => Ubiquinol + NAD+. Ubiquinone + NADH + H+ + 4 H+ <=> Ubiquinol + NAD+ + 4 H+ (R11945, EC 7.1.1.2). Catalysed by NADH-ubiquinone oxidoreductase chain 1: ND1 (14048206); NADH-ubiquinone oxidoreductase chain 2: ND2 (14048210); NADH-ubiquinone oxidoreductase chain 3: ND3 (14048225); NADH-ubiquinone oxidoreductase chain 4: ND4 (14048228); NADH-ubiquinone oxidoreductase chain 4L: ND4L (14048227); NADH-ubiquinone oxidoreductase chain 5: ND5 (14048232); NADH-ubiquinone oxidoreductase chain 6: ND6 (14048233); NADH dehydrogenase (ubiquinone) Fe-S protein 1: 114550906, ndufs1 (114563827); NADH dehydrogenase (ubiquinone) Fe-S protein 2: ndufs2 (114545648); NADH dehydrogenase (ubiquinone) Fe-S protein 3: ndufs3 (114556515); NADH dehydrogenase (ubiquinone) Fe-S protein 7: ndufs7 (114561464); NADH dehydrogenase (ubiquinone) Fe-S protein 8: ndufs8a (114569267), ndufs8b (114562274); NADH dehydrogenase (ubiquinone) flavoprotein 1: ndufv1 (114568121), 114557943; NADH dehydrogenase (ubiquinone) flavoprotein 2: ndufv2 (114565373).
  Ubiquinone + Succinate <=> Ubiquinol + Fumarate (R13223, EC 1.3.5.1). Catalysed by succinate dehydrogenase (ubiquinone) flavoprotein subunit: sdha; succinate dehydrogenase (ubiquinone) iron-sulfur subunit: 114559059, sdhb.

Other genes on the map
  ndufs4 (114555930): NADH dehydrogenase [ubiquinone] iron-sulfur protein 4, mitochondrial [K03937]
  ndufs5 (114568260): NADH dehydrogenase [ubiquinone] iron-sulfur protein 5 [K03938]
  ndufs6 (114568775): NADH dehydrogenase [ubiquinone] iron-sulfur protein 6, mitochondrial [K03939]
  ndufv3 (114564138): NADH dehydrogenase [ubiquinone] flavoprotein 3, mitochondrial isoform X1 [K03944]
  ndufa1 (114562662): NADH dehydrogenase [ubiquinone] 1 alpha subcomplex subunit 1 [K03945]
  ndufa2 (114567124): NADH dehydrogenase [ubiquinone] 1 alpha subcomplex subunit 2 [K03946]
  ndufa3 (114557264): NADH dehydrogenase [ubiquinone] 1 alpha subcomplex subunit 3 [K03947]
  ndufa4l2a (114559220): NADH dehydrogenase [ubiquinone] 1 alpha subcomplex subunit 4-like 2 [K03948]
  coxfa4l2 (114553694): NADH dehydrogenase [ubiquinone] 1 alpha subcomplex subunit 4-like 2 [K03948]
  coxfa4a (114569639): cytochrome c oxidase subunit NDUFA4-like [K03948]
  coxfa4b (114548475): cytochrome c oxidase subunit NDUFA4 [K03948]
  ndufa5 (114549872): NADH dehydrogenase [ubiquinone] 1 alpha subcomplex subunit 5 [K03949]
  ndufa6 (114570033): NADH dehydrogenase [ubiquinone] 1 alpha subcomplex subunit 6 [K03950]
  ndufa7 (114561994): NADH dehydrogenase [ubiquinone] 1 alpha subcomplex subunit 7 [K03951]
  ndufa8 (114571230): NADH dehydrogenase [ubiquinone] 1 alpha subcomplex subunit 8 [K03952]
  ndufa9a (114560196): NADH dehydrogenase [ubiquinone] 1 alpha subcomplex subunit 9, mitochondrial [K03953]
  ndufa10 (114564128): NADH dehydrogenase [ubiquinone] 1 alpha subcomplex subunit 10, mitochondrial [K03954]
  ndufab1b (114569978): acyl carrier protein, mitochondrial [K03955]
  ndufa11 (114561961): NADH dehydrogenase [ubiquinone] 1 alpha subcomplex subunit 11 [K03956]
  ndufa12 (114550344): NADH dehydrogenase [ubiquinone] 1 alpha subcomplex subunit 12 [K11352]
  ndufa13 (114565199): NADH dehydrogenase [ubiquinone] 1 alpha subcomplex subunit 13 [K11353]
  ndufb1 (114572972): NADH dehydrogenase [ubiquinone] 1 beta subcomplex subunit 1 [K03957]
  ndufb2 (114550569): NADH dehydrogenase [ubiquinone] 1 beta subcomplex subunit 2, mitochondrial [K03958]
  ndufb3 (114565276): NADH dehydrogenase [ubiquinone] 1 beta subcomplex subunit 3 [K03959]
  ndufb4 (114548866): NADH dehydrogenase [ubiquinone] 1 beta subcomplex subunit 4 [K03960]
  ndufb5 (114561774): NADH dehydrogenase [ubiquinone] 1 beta subcomplex subunit 5, mitochondrial [K03961]
  ndufb6 (114571665): NADH dehydrogenase [ubiquinone] 1 beta subcomplex subunit 6 [K03962]
  ndufb7 (114565723): NADH dehydrogenase [ubiquinone] 1 beta subcomplex subunit 7 [K03963]
  ndufb8 (114548204): NADH dehydrogenase [ubiquinone] 1 beta subcomplex subunit 8, mitochondrial [K03964]
  ndufb9 (114568306): NADH dehydrogenase [ubiquinone] 1 beta subcomplex subunit 9 [K03965]
  ndufb10 (114569776): NADH dehydrogenase [ubiquinone] 1 beta subcomplex subunit 10 [K03966]
  ndufb11 (114559175): NADH dehydrogenase [ubiquinone] 1 beta subcomplex subunit 11, mitochondrial [K11351]
  ndufc1 (114562509): NADH dehydrogenase [ubiquinone] 1 subunit C1, mitochondrial [K03967]
  ndufc2 (114550873): NADH dehydrogenase [ubiquinone] 1 subunit C2-like [K03968]
  114559949: cytochrome b-c1 complex subunit Rieske, mitochondrial-like [K00411; EC 7.1.1.8]
  uqcrfs1 (114554892): cytochrome b-c1 complex subunit Rieske, mitochondrial-like [K00411; EC 7.1.1.8]
  CYTB (14048235): cytochrome b [K00412]
  cyc1 (114554731): cytochrome c1, heme protein, mitochondrial [K00413]
  uqcrc1 (114554016): cytochrome b-c1 complex subunit 1, mitochondrial [K00414]
  uqcrc2a (114569611): cytochrome b-c1 complex subunit 2, mitochondrial-like [K00415]
  uqcrc2b (114547994): cytochrome b-c1 complex subunit 2, mitochondrial isoform X1 [K00415]
  uqcrh (114561725): cytochrome b-c1 complex subunit 6, mitochondrial-like [K00416]
  114565203: cytochrome b-c1 complex subunit 6, mitochondrial-like [K00416]
  uqcrb (114567542): cytochrome b-c1 complex subunit 7 [K00417]
  uqcrq (114563069): cytochrome b-c1 complex subunit 8 [K00418]
  uqcr10 (114571397): cytochrome b-c1 complex subunit 9 [K00419]
  uqcr11 (114565433): cytochrome b-c1 complex subunit 10-like [K00420]
  114561870: cytochrome b-c1 complex subunit 10-like [K00420]
  cox10 (114548579): protoheme IX farnesyltransferase, mitochondrial [K02257; EC 2.5.1.141]
  COX3 (14048223): cytochrome c oxidase subunit III [K02262]
  COX1 (14048216): cytochrome c oxidase subunit I [K02256; EC 7.1.1.9]
  COX2 (14048219): cytochrome c oxidase subunit II [K02261]
  cox4i2 (114558457): cytochrome c oxidase subunit 4 isoform 2, mitochondrial-like isoform X1 [K02263]
  cox4i1 (114557025): cytochrome c oxidase subunit 4 isoform 1, mitochondrial [K02263]
  114560169: cytochrome c oxidase subunit 5A, mitochondrial-like [K02264]
  114556787: cytochrome c oxidase subunit 5A, mitochondrial-like [K02264]
  zgc:86599 (114571196): cytochrome c oxidase subunit 5B, mitochondrial-like [K02265]
  114571198: cytochrome c oxidase subunit 5B, mitochondrial-like [K02265]
  cox5b2 (114572107): cytochrome c oxidase subunit 5B, mitochondrial-like [K02265]
  cox6a2 (114570416): cytochrome c oxidase subunit 6A, mitochondrial [K02266]
  cox6a1 (114555616): cytochrome c oxidase subunit 6A, mitochondrial-like [K02266]
  114568261: cytochrome c oxidase subunit 6B1-like [K02267]
  cox6b1 (114548148): cytochrome c oxidase subunit 6B1-like [K02267]
  cox6b2 (114557542): cytochrome c oxidase subunit 6B1-like [K02267]
  cox6c (114554393): cytochrome c oxidase subunit 6C-1 [K02268]
  cox7a1 (114552761): cytochrome c oxidase subunit 7A2, mitochondrial-like [K02270]
  114546963: cytochrome c oxidase subunit 7A2, mitochondrial-like [K02270]
  114572246: cytochrome c oxidase subunit 7A-related protein, mitochondrial-like [K02270]
  cox7a2l (114548300): cytochrome c oxidase subunit 7A-related protein, mitochondrial [K02270]
  114573187: cytochrome c oxidase subunit 7A2, mitochondrial-like [K02270]
  cox7b (114566966): cytochrome c oxidase subunit 7B, mitochondrial-like [K02271]
  cox7c (114556022): cytochrome c oxidase subunit 7C, mitochondrial [K02272]
  cox8a (114547083): cytochrome c oxidase subunit 8A, mitochondrial-like [K02273]
  cox8b (114560296): cytochrome c oxidase subunit 8B, mitochondrial-like [K02273]
  cox11 (114548404): cytochrome c oxidase assembly protein COX11, mitochondrial [K02258]
  cox15 (114572058): cytochrome c oxidase assembly protein COX15 homolog isoform X1 [K02259; EC 1.17.99.9]
  cox17 (114563545): cytochrome c oxidase copper chaperone [K02260]
  114571893: cytochrome c [K08738]
  114564175: cytochrome c [K08738]
  atp5f1a (114570494): ATP synthase subunit alpha, mitochondrial [K02132]
  114555206: ATP synthase subunit alpha, mitochondrial-like [K02132]
  atp5f1b (114550851): ATP synthase subunit beta, mitochondrial [K02133; EC 7.1.2.2]
  atp5f1c (114549997): ATP synthase subunit gamma, mitochondrial isoform X1 [K02136]
  atp5f1d (114561509): ATP synthase subunit delta, mitochondrial [K02134]
  atp5f1e (114559184): ATP synthase subunit epsilon, mitochondrial [K02135]
  atp5po (114562341): ATP synthase subunit O, mitochondrial [K02137]
  ATP6 (14048222): ATP synthase F0 subunit 6 [K02126]
  atp5pb (114559022): ATP synthase F(0) complex subunit B1, mitochondrial [K02127]
  114559700: ATP synthase F(0) complex subunit C3, mitochondrial-like [K02128]
  atp5mc1 (114570014): ATP synthase F(0) complex subunit C3, mitochondrial-like [K02128]
  atp5mc3a (114563960): ATP synthase F(0) complex subunit C3, mitochondrial [K02128]
  atp5pd (114569792): ATP synthase subunit d, mitochondrial [K02138]
  114569729: ATP synthase subunit d, mitochondrial-like [K02138]
  atp5mf (114570044): ATP synthase subunit f, mitochondrial [K02130]
  114565509: ATP synthase subunit g, mitochondrial-like [K02140]
  atp5mg (114567005): ATP synthase subunit g, mitochondrial-like [K02140]
  atp5pf (114551224): ATP synthase-coupling factor 6, mitochondrial [K02131]
  ATP8 (14048221): ATP synthase F0 subunit 8 [K02125]
  114566429: V-type proton ATPase catalytic subunit A [K02145; EC 7.1.2.2]
  atp6v1ab (114549431): V-type proton ATPase catalytic subunit A [K02145; EC 7.1.2.2]
  114570557: V-type proton ATPase subunit B, brain isoform-like [K02147]
  atp6v1b2a (114572382): V-type proton ATPase subunit B, brain isoform [K02147]
  atp6v1c1b (114568110): V-type proton ATPase subunit C 1-A [K02148]
  114547081: V-type proton ATPase subunit C 1-B-like [K02148]
  atp6v1c1 (114557066): V-type proton ATPase subunit C 1 [K02148]
  atp6v1d (114573161): V-type proton ATPase subunit D [K02149]
  atp6v1e1a (114559807): V-type proton ATPase subunit E 1-like isoform X1 [K02150]
  atp6v1e1b (114550037): V-type proton ATPase subunit E 1-like [K02150]
  atp6v1f (114550362): V-type proton ATPase subunit F [K02151]
  atp6v1g1 (114571065): V-type proton ATPase subunit G 1-like [K02152]
  atp6v1h (114565546): V-type proton ATPase subunit H [K02144]
  atp6v0a1a (114568877): V-type proton ATPase 116 kDa subunit a-like isoform X1 [K02154]
  atp6v0a2a (114570724): V-type proton ATPase 116 kDa subunit a-like isoform X1 [K02154]
  114548679: V-type proton ATPase 116 kDa subunit a-like isoform X1 [K02154]
  atp6v0a2b (114555931): V-type proton ATPase 116 kDa subunit a [K02154]
  114563108: V-type proton ATPase 116 kDa subunit a-like [K02154]
  atp6v0ca (114570310): V-type proton ATPase 16 kDa proteolipid subunit [K02155]
  atp6v0cb (114548656): V-type proton ATPase 16 kDa proteolipid subunit-like [K02155]
  atp6v0b (114565774): V-type proton ATPase 21 kDa proteolipid subunit isoform X1 [K03661]
  114565305: V-type proton ATPase subunit d 1-like [K02146]
  atp6v0d1 (114553674): V-type proton ATPase subunit d 1 [K02146]
  atp6v0e2 (114548171): V-type proton ATPase subunit e 2-like [K02153]
  atp6v0e1 (114562920): V-type proton ATPase subunit e 1 [K02153]
  114558393: V-type proton ATPase subunit S1-like [K03662]
  114558620: V-type proton ATPase subunit S1-like [K03662]
  atp4a (114556886): potassium-transporting ATPase alpha chain 1 [K01542; EC 7.2.2.19]
  atp4b (114561383): potassium-transporting ATPase subunit beta [K01543; EC 7.2.2.19]
  ppa2 (114567687): inorganic pyrophosphatase 2, mitochondrial [K01507; EC 3.6.1.1]
  ppa1a (114547938): inorganic pyrophosphatase-like [K01507; EC 3.6.1.1]
  ppa1b (114572068): inorganic pyrophosphatase [K01507; EC 3.6.1.1]
  lhpp (114547696): phospholysine phosphohistidine inorganic pyrophosphate phosphatase isoform X1 [K11725; EC 3.6.1.1, 3.1.3.-]

Compounds on the reference map, across all species
H2O; ATP; NAD+; NADH; Oxygen; ADP; Orthophosphate; Diphosphate; Succinate; H+; Fumarate; Triphosphate

Modules complete in this genome
  NADH:ubiquinone oxidoreductase, mitochondria (M00142)
  NADH dehydrogenase (ubiquinone) Fe-S protein/flavoprotein complex, mitochondria (M00143)
  NADH dehydrogenase (ubiquinone) 1 alpha subcomplex (M00146)
  NADH dehydrogenase (ubiquinone) 1 beta subcomplex (M00147)
  Succinate dehydrogenase (ubiquinone) (M00148)
  Cytochrome bc1 complex respiratory unit (M00151)
  Cytochrome bc1 complex (M00152)
  Cytochrome c oxidase (M00154)
  V-type ATPase, eukaryotes (M00160)
